DUMP biosynthesis in Desulfobotulus alkaliphilus

Class: Pyrimidine metabolism. Proteins placed by automatic annotation (unreviewed entries).

Sub-pathway: dUMP from dCTP (dUTP route)
Step 2 of 2: dUTP diphosphatase (EC 3.6.1.23). Genes: dut (LZ24_02961, A0A562RC94)
  dUTP + H2O = dUMP + diphosphate + H(+) [RHEA:10248]
